Vitamin B6 metabolism in Streptococcus sanguinis SK1057
Subsystem of AGORA2 Streptococcus sanguinis SK1057, a genome-scale metabolic model of Streptococcus sanguinis SK1057, version 2.01. It holds 9 reactions and 10 genes.

1. Erythrose 4-phosphate dehydrogenase (E4PD), EC 1.2.1.72
   D-Erythrose 4-phosphate + H2O + NAD+ <=> 4-Phospho-D-erythronate + 2 H+ + NADH  (cytosol)
   Genes: 888821.3.385.peg
   MetaNetX MNXR1822

2. Erythronate 4-phosphate (4per) dehydrogenase (PERD), EC 1.1.1.290
   4-Phospho-D-erythronate + NAD+ <=> H+ + NADH + 2-Oxo-3-hydroxy-4-phosphobutanoate  (cytosol)
   Genes: 888821.3.745_4.peg
   MetaNetX MNXR4160

3. O-Phospho-4-hydroxy-L-threonine:2-oxoglutarate aminotransferase (OHPBAT), EC 2.6.1.52
   L-glutamate + 2-Oxo-3-hydroxy-4-phosphobutanoate <=> 2-Oxoglutarate + O-Phospho-4-hydroxy-L-threonine  (cytosol)
   Genes: 888821.3.744.peg
   MetaNetX MNXR32039

4. 4-Hydroxy-L-threonine synthase (4HTHRS), EC 4.2.3.1
   H2O + O-Phospho-4-hydroxy-L-threonine => 4-Hydroxy-L-threonine + phosphate  (cytosol)
   Genes: WP_032911804.1 or HMPREF9394_RS10090
   MetaNetX MNXR239

5. Pyridoxamine Kinase (PYDAMK), EC 2.7.1.35
   ATP + Pyridoxamine => ADP + H+ + Pyridoxamine 5-phosphate  (cytosol)
   Genes: HMPREF9394_RS05885 or (HMPREF9394_RS04260 or WP_004187120.1)
   Rhea 25107; KEGG R02493; MetaNetX MNXR103357

6. Pyridoxamine 5-Phosphate Oxidase (PYAM5POr), EC 1.4.3.5
   H2O + O2 + Pyridoxamine 5-phosphate => Hydrogen peroxide + Ammonium + Pyridoxal 5-phosphate  (cytosol)
   Genes: WP_032908309.1
   MetaNetX MNXR84084

7. Pyridoxal Kinase (PYDXK), EC 2.7.1.35
   ATP + Pyridoxal => ADP + H+ + Pyridoxal 5-phosphate  (cytosol)
   Genes: 888821.3.1079_11.peg
   Rhea 10227; KEGG R00174; MetaNetX MNXR103361

8. Pyridoxine Kinase (PYDXNK), EC 2.7.1.35
   ATP + Pyridoxine => ADP + H+ + Pyridoxine 5-phosphate  (cytosol)
   Genes: HMPREF9394_RS05885 or (HMPREF9394_RS04260 or WP_004187120.1)
   Rhea 25111; KEGG R01909; MetaNetX MNXR103362

9. pyridoxine 5-phosphate oxidase (anaerboic (PDX5PO2), EC 1.4.3.5
   NAD+ + Pyridoxine 5-phosphate => H+ + NADH + Pyridoxal 5-phosphate  (cytosol)